# Selenocompound metabolism - Duncaniella sp. B8
KEGG pathway dun00450
Organism: Duncaniella sp. B8 (Prokaryotes > Bacteria > Bacteroidota > Duncaniella)
Projected from a reference pathway through KEGG orthologs, so not all of it need apply to this organism.
Class: Metabolism > Metabolism of other amino acids

Reactions:
L-Selenocysteine => L-Alanine + Hydrogen selenide. L-Selenocysteine + Reduced acceptor <=> Hydrogen selenide + L-Alanine + Acceptor (R03599, EC 4.4.1.16). Catalysed by cysteine desulfurase / selenocysteine lyase: FDZ78_09760.
L-Selenocystathionine => Selenohomocysteine. L-Selenocystathionine + H2O <=> Selenohomocysteine + Ammonia + Pyruvate (R04941, EC 4.4.1.13). Catalysed by cysteine-S-conjugate beta-lyase: FDZ78_10555, FDZ78_09455.
Selenohomocysteine => L-Selenomethionine. Selenohomocysteine + 5-Methyltetrahydropteroyltri-L-glutamate <=> L-Selenomethionine + Tetrahydropteroyltri-L-glutamate (R09365, EC 2.1.1.13). Catalysed by 5-methyltetrahydrofolate--homocysteine methyltransferase: metH (FDZ78_07370).
L-Selenomethionine => Selenomethionyl-tRNA(Met). ATP + L-Selenomethionine + tRNA(Met) <=> AMP + Diphosphate + Selenomethionyl-tRNA(Met) (R04773, EC 6.1.1.10). Catalysed by methionyl-tRNA synthetase: metG (FDZ78_02875).
Selenite => Hydrogen selenide. Hydrogen selenide + 3 NADP+ + 3 H2O <=> Selenite + 3 NADPH + 5 H+ (R03596, EC 1.8.1.9). Catalysed by thioredoxin reductase (NADPH): trxB (FDZ78_01380).
Methylselenic acid => Methaneselenol. 2 NADPH + 2 H+ + Methylselenic acid <=> 2 NADP+ + 2 H2O + Methaneselenol (R09372, EC 1.8.1.9). Catalysed by thioredoxin reductase (NADPH): trxB.
